Naphthalene degradation in Jannaschia sp. CCS1
Subsystem of KBase model GCF_000013565.1, a genome-scale metabolic model of Jannaschia sp. CCS1. It holds 3 reactions and 1 gene.
The model file names no subsystems; reactions are grouped by the subsystem or pathway that their identifiers have in BiGG, VMH, KEGG or MetaCyc, so a group may be only a fragment of its pathway.

1. salicylate,NADH:oxygen oxidoreductase (1-hydroxylating,decarboxylating) (rxn04724_c0), EC 1.14.13.1
   NADH + O2 + 2 H+ + 3-Methylsalicylate -> H2O + NAD + CO2 + 3-Methylcatechol  (cytosol)
   Genes: JANN_RS13590

2. salicylate,NADH:oxygen oxidoreductase (1-hydroxylating,decarboxylating) (rxn04748_c0), EC 1.14.13.1
   NADH + O2 + 2 H+ + m-Cresotic acid -> H2O + NAD + CO2 + 4-Methylcatechol  (cytosol)
   Genes: JANN_RS13590

3. salicylate,NADH:oxygen oxidoreductase (1-hydroxylating,decarboxylating) (rxn04745_c0), EC 1.14.13.1
   NADH + O2 + 2 H+ + 4-Hydroxymethylsalicylate -> H2O + NAD + CO2 + 4-Hydroxymethylcatechol  (cytosol)
   Genes: JANN_RS13590